Organism: Vreelandella arcis. Proteins placed by automatic annotation (unreviewed entries).

Member: glutathione gamma-glutamate hydrolase (EC 3.4.19.13); gamma-glutamyltransferase (EC 2.3.2.2). Genes: SAMN04487951_109167 (A0A1H0F9I3)
  glutathione + H2O = L-cysteinylglycine + L-glutamate [RHEA:28807]
  an N-terminal (5-L-glutamyl)-[peptide] + an alpha-amino acid = 5-L-glutamyl amino acid + an N-terminal L-alpha-aminoacyl-[peptide] [RHEA:23904]
  an S-substituted glutathione + H2O = an S-substituted L-cysteinylglycine + L-glutamate [RHEA:59468]

Pathway: glutathione metabolism (sulfur metabolism) in Vreelandella arcis.
